# Other glycan degradation - Paenibacillus kyungheensis
KEGG pathway pka00511
Organism: Paenibacillus kyungheensis (Prokaryotes > Bacteria > Bacilli > Paenibacillus)
Derived from the reference map by orthology, which does not show that the pathway is active here.
Only part of this genome's gene assignments is listed here.
Class: Metabolism > Glycan biosynthesis and metabolism

Genes:
- PQ456_01035: glycoside hydrolase family 2 TIM barrel-domain containing protein [K01190; EC 3.2.1.23]
- PQ456_04715: glycoside hydrolase family 2 TIM barrel-domain containing protein [K01190; EC 3.2.1.23]
- PQ456_21325: glycoside hydrolase family 2 TIM barrel-domain containing protein [K01190; EC 3.2.1.23]
- PQ456_04725: alpha-mannosidase [K01191; EC 3.2.1.24]
- PQ456_05305: glycoside hydrolase family 38 C-terminal domain-containing protein [K01191; EC 3.2.1.24]
- PQ456_13445: glycoside hydrolase family 2 TIM barrel-domain containing protein [K01192; EC 3.2.1.25]
- PQ456_14260: glycoside hydrolase family 2 TIM barrel-domain containing protein [K01192; EC 3.2.1.25]
- PQ456_15250: glycoside hydrolase family 2 TIM barrel-domain containing protein [K01192; EC 3.2.1.25]
- PQ456_09775: glycoside hydrolase family 30 beta sandwich domain-containing protein [K01201; EC 3.2.1.45]
- PQ456_05470: alpha-L-fucosidase [K01206; EC 3.2.1.51]
- PQ456_22095: alpha-L-fucosidase [K01206; EC 3.2.1.51]
- PQ456_18755: glycoside hydrolase family 95 protein [K15923; EC 3.2.1.51]
